Protein glycosylation in Corynespora cassiicola Philippines

Class: Protein modification. Proteins placed by automatic annotation (unreviewed entries).

Member: UDP-N-acetylglucosamine--dolichyl-phosphate N-acetylglucosaminephosphotransferase (EC 2.7.8.15). Genes: BS50DRAFT_572622 (A0A2T2NVW4)
  a di-trans,poly-cis-dolichyl phosphate + UDP-N-acetyl-alpha-D-glucosamine = an N-acetyl-alpha-D-glucosaminyl-diphospho-di-trans,poly-cis-dolichol + UMP [RHEA:13289]
Member: dolichyldiphosphatase (EC 3.6.1.43). Genes: BS50DRAFT_486533 (A0A2T2P061)
  a di-trans,poly-cis-dolichyl diphosphate + H2O = a di-trans,poly-cis-dolichyl phosphate + phosphate + H(+) [RHEA:14385]
Member: dolichyl-phosphate-mannose--protein mannosyltransferase (EC 2.4.1.109). Genes: BS50DRAFT_578903 (A0A2T2N5I9), BS50DRAFT_505851 (A0A2T2N5X9), BS50DRAFT_573302 (A0A2T2NSZ5)
  a di-trans,poly-cis-dolichyl beta-D-mannosyl phosphate + L-seryl-[protein] = 3-O-(alpha-D-mannosyl)-L-seryl-[protein] + a di-trans,poly-cis-dolichyl phosphate + H(+) [RHEA:17377]
  a di-trans,poly-cis-dolichyl beta-D-mannosyl phosphate + L-threonyl-[protein] = 3-O-(alpha-D-mannosyl)-L-threonyl-[protein] + a di-trans,poly-cis-dolichyl phosphate + H(+) [RHEA:53396]
Member: dolichyl-phosphate beta-D-mannosyltransferase (EC 2.4.1.83). Genes: BS50DRAFT_373315 (A0A2T2NNB1)
  a di-trans,poly-cis-dolichyl phosphate + GDP-alpha-D-mannose = a di-trans,poly-cis-dolichyl beta-D-mannosyl phosphate + GDP [RHEA:21184]
Member: dolichyl-diphosphooligosaccharide--protein glycotransferase (EC 2.4.99.18). Genes: BS50DRAFT_563493 (A0A2T2N5V4)
  a di-trans,poly-cis-dolichyl diphosphooligosaccharide + L-asparaginyl-[protein] = N(4)-(oligosaccharide-(1->4)-N-acetyl-beta-D-glucosaminyl-(1->4)-N-acetyl-beta-D-glucosaminyl)-L-asparaginyl-[protein] + a di-trans,poly-cis-dolichyl diphosphate + H(+) [RHEA:22980]
Member: GDP-Man:Man2GlcNAc2-PP-dolichol alpha-1,6-mannosyltransferase (EC 2.4.1.257); GDP-Man:Man1GlcNAc2-PP-dolichol alpha-1,3-mannosyltransferase (EC 2.4.1.132). Genes: BS50DRAFT_561419 (A0A2T2NB20)
  an alpha-D-Man-(1->3)-beta-D-Man-(1->4)-beta-D-GlcNAc-(1->4)-alpha-D-GlcNAc-diphospho-di-trans,poly-cis-dolichol + GDP-alpha-D-mannose = an alpha-D-Man-(1->3)-[alpha-D-Man-(1->6)]-beta-D-Man-(1->4)-beta-D-GlcNAc-(1->4)-alpha-D-GlcNAc-diphospho-di-trans,poly-cis-dolichol + GDP + H(+) [RHEA:29519]
  a beta-D-Man-(1->4)-beta-D-GlcNAc-(1->4)-alpha-D-GlcNAc-diphospho-di-trans,poly-cis-dolichol + GDP-alpha-D-mannose = an alpha-D-Man-(1->3)-beta-D-Man-(1->4)-beta-D-GlcNAc-(1->4)-alpha-D-GlcNAc-diphospho-di-trans,poly-cis-dolichol + GDP + H(+) [RHEA:29515]
Member: GDP-Man:Man3GlcNAc2-PP-dolichol alpha-1,2-mannosyltransferase (EC 2.4.1.131). Genes: BS50DRAFT_576576 (A0A2T2NFA5)
  an alpha-D-Man-(1->3)-[alpha-D-Man-(1->6)]-beta-D-Man-(1->4)-beta-D-GlcNAc-(1->4)-alpha-D-GlcNAc-diphospho-di-trans,poly-cis-dolichol + 2 GDP-alpha-D-mannose = an alpha-D-Man-(1->2)-alpha-D-Man-(1->2)-alpha-D-Man-(1->3)-[alpha-D-Man-(1->6)]-beta-D-Man-(1->4)-beta-D-GlcNAc-(1->4)-alpha-D-GlcNAc-diphospho-di-trans,poly-cis-dolichol + 2 GDP + 2 H(+) [RHEA:29523]
Member: dolichyl-P-Man:Man5GlcNAc2-PP-dolichol alpha-1,3-mannosyltransferase (EC 2.4.1.258). Genes: BS50DRAFT_638870 (A0A2T2NA78)
  an alpha-D-Man-(1->2)-alpha-D-Man-(1->2)-alpha-D-Man-(1->3)-[alpha-D-Man-(1->6)]-beta-D-Man-(1->4)-beta-D-GlcNAc-(1->4)-alpha-D-GlcNAc-diphospho-di-trans,poly-cis-dolichol + a di-trans,poly-cis-dolichyl beta-D-mannosyl phosphate = an alpha-D-Man-(1->2)-alpha-D-Man-(1->2)-alpha-D-Man-(1->3)-[alpha-D-Man-(1->3)-alpha-D-Man-(1->6)]-beta-D-Man-(1->4)-beta-D-GlcNAc-(1->4)-alpha-D-GlcNAc-diphospho-di-trans,poly-cis-dolichol + a di-trans,poly-cis-dolichyl phosphate + H(+) [RHEA:29527]
Member: dolichyl-P-Man:Man7GlcNAc2-PP-dolichol alpha-1,6-mannosyltransferase (EC 2.4.1.260). Genes: BS50DRAFT_559620 (A0A2T2NDJ3)
  an alpha-D-Man-(1->2)-alpha-D-Man-(1->2)-alpha-D-Man-(1->3)-[alpha-D-Man-(1->2)-alpha-D-Man-(1->3)-alpha-D-Man-(1->6)]-beta-D-Man-(1->4)-beta-D-GlcNAc-(1->4)-alpha-D-GlcNAc-diphospho-di-trans,poly-cis-dolichol + a di-trans,poly-cis-dolichyl beta-D-mannosyl phosphate = an alpha-D-Man-(1->2)-alpha-D-Man-(1->2)-alpha-D-Man-(1->3)-[alpha-D-Man-(1->2)-alpha-D-Man-(1->3)-[alpha-D-Man-(1->6)]-alpha-D-Man-(1->6)]-beta-D-Man-(1->4)-beta-D-GlcNAc-(1->4)-alpha-D-GlcNAc-diphospho-di-trans,poly-cis-dolichol + a di-trans,poly-cis-dolichyl phosphate + H(+) [RHEA:29535]
Member: dolichyl-P-Glc:Glc2Man9GlcNAc2-PP-dolichol alpha-1,2-glucosyltransferase (EC 2.4.1.256). Genes: BS50DRAFT_500234 (A0A2T2NEH9)
  an alpha-D-Glc-(1->3)-alpha-D-Glc-(1->3)-alpha-D-Man-(1->2)-alpha-D-Man-(1->2)-alpha-D-Man-(1->3)-[alpha-D-Man-(1->2)-alpha-D-Man-(1->3)-[alpha-D-Man-(1->2)-alpha-D-Man-(1->6)]-alpha-D-Man-(1->6)]-beta-D-Man-(1->4)-beta-D-GlcNAc-(1->4)-alpha-D-GlcNAc-diphospho-di-trans,poly-cis-dolichol + a di-trans,poly-cis-dolichyl beta-D-glucosyl phosphate = a alpha-D-Glc-(1->2)-alpha-D-Glc-(1->3)-alpha-D-Glc-(1->3)-alpha-D-Man-(1->2)-alpha-D-Man-(1->2)-alpha-D-Man-(1->3)-[alpha-D-Man-(1->2)-alpha-D-Man-(1->3)-[alpha-D-Man-(1->2)-alpha-D-Man-(1->6)]-alpha-D-Man-(1->6)]-beta-D-Man-(1->4)-beta-D-GlcNAc-(1->4)-alpha-D-GlcNAc-diphospho-di-trans,poly-cis-dolichol + a di-trans,poly-cis-dolichyl phosphate + H(+) [RHEA:29543]
Member: ditrans,polycis-polyprenyl diphosphate synthase [(2E,6E)-farnesyl diphosphate specific] (EC 2.5.1.87). Genes: BS50DRAFT_576890 (A0A2T2NCA6)
  n isopentenyl diphosphate + (2E,6E)-farnesyl diphosphate = a di-trans,poly-cis-polyprenyl diphosphate + n diphosphate [RHEA:53008]
Member: mannosyl-oligosaccharide 1,2-alpha-mannosidase (EC 3.2.1.113). Genes: BS50DRAFT_659151 (A0A2T2N0Y3), BS50DRAFT_497853 (A0A2T2NHD0), BS50DRAFT_633655 (A0A2T2NRI2)
  N(4)-(alpha-D-Man-(1->2)-alpha-D-Man-(1->2)-alpha-D-Man-(1->3)-[alpha-D-Man-(1->2)-alpha-D-Man-(1->3)-[alpha-D-Man-(1->2)-alpha-D-Man-(1->6)]-alpha-D-Man-(1->6)]-beta-D-Man-(1->4)-beta-D-GlcNAc-(1->4)-beta-D-GlcNAc)-L-asparaginyl-[protein] (N-glucan mannose isomer 9A1,2,3B1,2,3) + 4 H2O = N(4)-(alpha-D-Man-(1->3)-[alpha-D-Man-(1->3)-[alpha-D-Man-(1->6)]-alpha-D-Man-(1->6)]-beta-D-Man-(1->4)-beta-D-GlcNAc-(1->4)-beta-D-GlcNAc)-L-asparaginyl-[protein] (N-glucan mannose isomer 5A1,2) + 4 beta-D-mannose [RHEA:56008]
  N(4)-(alpha-D-Man-(1->2)-alpha-D-Man-(1->2)-alpha-D-Man-(1->3)-[alpha-D-Man-(1->3)-[alpha-D-Man-(1->2)-alpha-D-Man-(1->6)]-alpha-D-Man-(1->6)]-beta-D-Man-(1->4)-beta-D-GlcNAc-(1->4)-beta-D-GlcNAc)-L-asparaginyl-[protein] (N-glucan mannose isomer 8A1,2,3B1,3) + 3 H2O = N(4)-(alpha-D-Man-(1->3)-[alpha-D-Man-(1->3)-[alpha-D-Man-(1->6)]-alpha-D-Man-(1->6)]-beta-D-Man-(1->4)-beta-D-GlcNAc-(1->4)-beta-D-GlcNAc)-L-asparaginyl-[protein] (N-glucan mannose isomer 5A1,2) + 3 beta-D-mannose [RHEA:56028]
Member: mannosyl-oligosaccharide 1,2-alpha-mannosidase (EC 3.2.1.113). Genes: BS50DRAFT_572635 (A0A2T2NVT6)
  N(4)-(alpha-D-Man-(1->2)-alpha-D-Man-(1->2)-alpha-D-Man-(1->3)-[alpha-D-Man-(1->3)-[alpha-D-Man-(1->2)-alpha-D-Man-(1->6)]-alpha-D-Man-(1->6)]-beta-D-Man-(1->4)-beta-D-GlcNAc-(1->4)-beta-D-GlcNAc)-L-asparaginyl-[protein] (N-glucan mannose isomer 8A1,2,3B1,3) + 3 H2O = N(4)-(alpha-D-Man-(1->3)-[alpha-D-Man-(1->3)-[alpha-D-Man-(1->6)]-alpha-D-Man-(1->6)]-beta-D-Man-(1->4)-beta-D-GlcNAc-(1->4)-beta-D-GlcNAc)-L-asparaginyl-[protein] (N-glucan mannose isomer 5A1,2) + 3 beta-D-mannose [RHEA:56028]
  N(4)-(alpha-D-Man-(1->2)-alpha-D-Man-(1->2)-alpha-D-Man-(1->3)-[alpha-D-Man-(1->2)-alpha-D-Man-(1->3)-[alpha-D-Man-(1->2)-alpha-D-Man-(1->6)]-alpha-D-Man-(1->6)]-beta-D-Man-(1->4)-beta-D-GlcNAc-(1->4)-beta-D-GlcNAc)-L-asparaginyl-[protein] (N-glucan mannose isomer 9A1,2,3B1,2,3) + 4 H2O = N(4)-(alpha-D-Man-(1->3)-[alpha-D-Man-(1->3)-[alpha-D-Man-(1->6)]-alpha-D-Man-(1->6)]-beta-D-Man-(1->4)-beta-D-GlcNAc-(1->4)-beta-D-GlcNAc)-L-asparaginyl-[protein] (N-glucan mannose isomer 5A1,2) + 4 beta-D-mannose [RHEA:56008]
Member: polyprenal reductase (EC 1.3.1.94). Genes: BS50DRAFT_599956 (A0A2T2NR94)
  a di-trans,poly-cis-dolichal + NADP(+) = a di-trans,poly-cis-polyprenal + NADPH + H(+) [RHEA:80727]
Other members. Genes: BS50DRAFT_507140 (A0A2T2N3P2), BS50DRAFT_505528 (A0A2T2N6F8), BS50DRAFT_577367 (A0A2T2NAL7), BS50DRAFT_577765 (A0A2T2NBP9), BS50DRAFT_530441 (A0A2T2NC23), BS50DRAFT_591377 (A0A2T2NCM5), BS50DRAFT_576998 (A0A2T2NCV0), BS50DRAFT_575914 (A0A2T2NGG1), BS50DRAFT_528775 (A0A2T2NGH1), BS50DRAFT_602058 (A0A2T2NH08), BS50DRAFT_575050 (A0A2T2NHK6), BS50DRAFT_327785 (A0A2T2NU39), BS50DRAFT_487628 (A0A2T2NWA5), BS50DRAFT_630016 (A0A2T2P2J9), BS50DRAFT_182552 (A0A2T2P6K6), BS50DRAFT_670371 (A0A2T2P871), BS50DRAFT_627238 (A0A2T2P8Z9)
